MapMan bin: Nutrient uptake > transition metal homeostasis > transport > iron/zinc cation transporter (Fe/Zn-CDF)
Species: Manihot esculenta
Database: MapMan bin assignment (MapMan store resource 540)
Identifier: 25.4.4.3
Parent bin: Nutrient uptake > transition metal homeostasis > transport

Genes assigned to this bin (1):
- LOC110615202 (metal tolerance protein 2)
